EMBL GEMs Frankia alni ACN14a ACN14A: Glyoxylate Metabolism
Organism: Frankia alni ACN14a ACN14A
4 reactions and 3 genes.
The model file names no subsystems; reactions are grouped by the subsystem or pathway that their identifiers have in BiGG, VMH, KEGG or MetaCyc, so a group may be only a fragment of its pathway.

1. Glycerate kinase (GLYCK), EC 2.7.1.31
   ATP + (R)-Glycerate -> 3-Phospho-D-glycerate + ADP + H+  (cytosol)
   Genes: WP_011607819.1

2. Glycolate dehydrogenase (NAD) (GLYCLTDx), EC 1.1.1.79
   Glyoxylate + H+ + NADH -> Glycolate + NAD+  (cytosol)
   Genes: WP_011603152.1 or WP_011604104.1

3. Glycolate dehydrogenase (NADP) (GLYCLTDy), EC 1.1.1.79
   Glyoxylate + H+ + NADPH -> Glycolate + NADP+  (cytosol)
   Genes: WP_011603152.1

4. OXACOAL, EC 6.2.1.8
   ATP + CoA + Oxalate -> AMP + Oxalyl-CoA + Diphosphate  (cytosol)